MapMan bin: Cell cycle organisation > mitosis and meiosis > chromatin condensation > condensin I complex > component CAP-H
Species: Physcomitrium patens
Database: MapMan bin assignment (PLAZA 5.0)
Identifier: 13.3.1.2.3
Parent bin: Cell cycle organisation > mitosis and meiosis > chromatin condensation > condensin I complex

Genes assigned to this bin (2):
- Pp3c7_4280
- LOC112288225 (condensin complex subunit 2)
